# RNA processing > organelle machinery > plastidial mRNA stabilisation

Organism: Tripterygium wilfordii
Source: MapMan bin assignment (PLAZA 5.0)

RNA processing > organelle machinery > plastidial mRNA stabilisation > ribonucleoprotein (CP29) (3):
TWI53G1090, TWI77G0952, TWI74G0749

RNA processing > organelle machinery > plastidial mRNA stabilisation > ribonucleoprotein (CP31) (3):
- TWI39G0379
- TWI23G0264
- TWI14G0881

RNA processing > organelle machinery > plastidial mRNA stabilisation > ribonucleoprotein (CP33a) (1):
TWI74G1099

RNA processing > organelle machinery > plastidial mRNA stabilisation > ribonucleoprotein (CP33b) (2):
- TWI60G0791
- TWI81G0579

Identifier: 16.11.2
Parent bin: RNA processing > organelle machinery
Child terms with annotated genes: RNA processing > organelle machinery > plastidial mRNA stabilisation > ribonucleoprotein (CP29) (3); RNA processing > organelle machinery > plastidial mRNA stabilisation > ribonucleoprotein (CP31) (3); RNA processing > organelle machinery > plastidial mRNA stabilisation > ribonucleoprotein (CP33a) (1); RNA processing > organelle machinery > plastidial mRNA stabilisation > ribonucleoprotein (CP33b) (2)
